Pyruvate oxidation in Denitrificimonas caeni CE14

Genome GCF_027498055.1 (Gammaproteobacteria); 5 of 10 orthologous groups present.

- AceF, Pyruvate/2-oxoglutarate dehydrogenase complex, dihydrolipoamide acyltransferase (E2) component (COG0508; EC 2.3.1.12): O6P33_RS03910 (WP_269818941.1, 543 aa), O6P33_RS06705 (WP_269819421.1, 402 aa)
  N(6)-[(R)-dihydrolipoyl]-L-lysyl-[protein] + acetyl-CoA = N(6)-[(R)-S(8)-acetyldihydrolipoyl]-L-lysyl-[protein] + CoA
- PorA, Pyruvate:ferredoxin oxidoreductase or related 2-oxoacid:ferredoxin oxidoreductase, alpha subunit (COG0674; EC 1.2.7.1): O6P33_RS10110 (WP_269817658.1, 1201 aa)
  2 oxidized [2Fe-2S]-[ferredoxin] + pyruvate + CoA = 2 reduced [2Fe-2S]-[ferredoxin] + acetyl-CoA + CO2 + H(+)
- PorB, Pyruvate:ferredoxin oxidoreductase or related 2-oxoacid:ferredoxin oxidoreductase, beta subunit (COG1013; EC 1.2.7.1): O6P33_RS10110 (WP_269817658.1, 1201 aa)
  2 oxidized [2Fe-2S]-[ferredoxin] + pyruvate + CoA = 2 reduced [2Fe-2S]-[ferredoxin] + acetyl-CoA + CO2 + H(+)
- PorG, Pyruvate:ferredoxin oxidoreductase or related 2-oxoacid:ferredoxin oxidoreductase, gamma subunit (COG1014; EC 1.2.7.1): O6P33_RS10110 (WP_269817658.1, 1201 aa)
  2 oxidized [2Fe-2S]-[ferredoxin] + pyruvate + CoA = 2 reduced [2Fe-2S]-[ferredoxin] + acetyl-CoA + CO2 + H(+)
- AceE, Pyruvate dehydrogenase complex, dehydrogenase (E1) component (COG2609; EC 1.2.4.1): O6P33_RS03905 (WP_269818940.1, 884 aa)
  N(6)-[(R)-lipoyl]-L-lysyl-[protein] + pyruvate + H(+) = N(6)-[(R)-S(8)-acetyldihydrolipoyl]-L-lysyl-[protein] + CO2
Not found in this genome: AcoB (COG0022), AcoA (COG1071), PorD (COG1144), PflD (COG1882), PDC1 (COG3961)
